Phospholipid metabolism in Microbacterium ginsengisoli

Class: Lipid metabolism. Proteins placed by automatic annotation (unreviewed entries).

Other members. Genes: pgsA2 (RR49_01667, A0A0F0LVK9)
